Molybdopterin biosynthesis in Lacimicrobium alkaliphilum

Class: Cofactor biosynthesis. Proteins placed by automatic annotation (unreviewed entries).

Member: molybdopterin synthase (EC 2.8.1.12). Genes: AT746_06775 (A0A0U2QL20)
  2 [molybdopterin-synthase sulfur-carrier protein]-C-terminal-Gly-aminoethanethioate + cyclic pyranopterin phosphate + H2O = molybdopterin + 2 [molybdopterin-synthase sulfur-carrier protein]-C-terminal Gly-Gly + 2 H(+) [RHEA:26333]
Member: molybdopterin adenylyltransferase (EC 2.7.7.75). Genes: AT746_06865 (A0A0U2PFD2)
  molybdopterin + ATP + H(+) = adenylyl-molybdopterin + diphosphate [RHEA:31331]
Member: molybdopterin molybdotransferase (EC 2.10.1.1). Genes: AT746_06805 (A0A0U3AH28)
  adenylyl-molybdopterin + molybdate = Mo-molybdopterin + AMP + H(+) [RHEA:35047]
Member: GTP 3',8-cyclase (EC 4.1.99.22). Genes: moaA (AT746_06800, A0A0U3AYL7)
  GTP + AH2 + S-adenosyl-L-methionine = (8S)-3',8-cyclo-7,8-dihydroguanosine 5'-triphosphate + 5'-deoxyadenosine + L-methionine + A + H(+) [RHEA:49576]
Member: cyclic pyranopterin monophosphate synthase (EC 4.6.1.17). Genes: moaC (AT746_06785, A0A0U2PFC0)
  (8S)-3',8-cyclo-7,8-dihydroguanosine 5'-triphosphate = cyclic pyranopterin phosphate + diphosphate [RHEA:49580]
Other members. Genes: AT746_06780 (A0A0U2ZI26), AT746_06790 (A0A0U3AAF8)
